# Valine, leucine and isoleucine degradation - Geobacillus thermocatenulatus
KEGG pathway gtm00280
Organism: Geobacillus thermocatenulatus (Prokaryotes > Bacteria > Bacilli > Geobacillus)
Derived from the reference map by orthology, which does not show that the pathway is active here.
Class: Metabolism > Amino acid metabolism

Leucine degradation, leucine => acetoacetate + acetyl-CoA (module M00036, partly present):
1. L-Leucine <=> 4-Methyl-2-oxopentanoate. L-Leucine + 2-Oxoglutarate <=> 4-Methyl-2-oxopentanoate + L-Glutamate (R01090, EC 2.6.1.42). Catalysed by branched-chain amino acid aminotransferase: GT3921_06130.
2. 4-Methyl-2-oxopentanoate + Enzyme N6-(lipoyl)lysine => [Dihydrolipoyllysine-residue (2-methylpropanoyl)transferase] S-(3-methylbutanoyl)dihydrolipoyllysine. 4-Methyl-2-oxopentanoate + Thiamin diphosphate <=> 3-Methyl-1-hydroxybutyl-ThPP + CO2 (R07601, EC 1.2.4.4). Catalysed by 2-oxoisovalerate dehydrogenase E1 component subunit alpha: GT3921_07585, GT3921_09445; 2-oxoisovalerate dehydrogenase E1 component subunit beta: GT3921_07590, GT3921_09450. Then: 3-Methyl-1-hydroxybutyl-ThPP + Enzyme N6-(lipoyl)lysine <=> [Dihydrolipoyllysine-residue (2-methylpropanoyl)transferase] S-(3-methylbutanoyl)dihydrolipoyllysine + Thiamin diphosphate (R07602, EC 1.2.4.4). Catalysed by 2-oxoisovalerate dehydrogenase E1 component subunit alpha: GT3921_07585, GT3921_09445; 2-oxoisovalerate dehydrogenase E1 component subunit beta: GT3921_07590, GT3921_09450.
3. [Dihydrolipoyllysine-residue (2-methylpropanoyl)transferase] S-(3-methylbutanoyl)dihydrolipoyllysine => 3-Methylbutanoyl-CoA + Enzyme N6-(dihydrolipoyl)lysine. 3-Methylbutanoyl-CoA + Enzyme N6-(dihydrolipoyl)lysine <=> CoA + [Dihydrolipoyllysine-residue (2-methylpropanoyl)transferase] S-(3-methylbutanoyl)dihydrolipoyllysine (R04097, EC 2.3.1.168). Catalysed by 2-oxoisovalerate dehydrogenase E2 component (dihydrolipoyl transacylase): GT3921_07595.
4. Enzyme N6-(dihydrolipoyl)lysine => Enzyme N6-(lipoyl)lysine. Enzyme N6-(dihydrolipoyl)lysine + NAD+ <=> Enzyme N6-(lipoyl)lysine + NADH + H+ (R07618, EC 1.8.1.4). Catalysed by dihydrolipoyl dehydrogenase: GT3921_07580, GT3921_14185.
5. From the product of step 3: 3-Methylbutanoyl-CoA => 3-Methylcrotonyl-CoA. 3-Methylbutanoyl-CoA + FAD <=> 3-Methylcrotonyl-CoA + FADH2 (R04095, EC 1.3.8.7). Catalysed by acyl-CoA dehydrogenase: GT3921_05535, GT3921_11160, GT3921_12940, GT3921_14345.
6. 3-Methylcrotonyl-CoA => 3-Methylglutaconyl-CoA. Reaction R04138. No gene is listed for this step.
7. 3-Methylglutaconyl-CoA <=> (S)-3-Hydroxy-3-methylglutaryl-CoA. Reaction R02085. No gene is listed for this step.
8. (S)-3-Hydroxy-3-methylglutaryl-CoA => Acetoacetate. (S)-3-Hydroxy-3-methylglutaryl-CoA <=> Acetyl-CoA + Acetoacetate (R01360, EC 4.1.3.4). Catalysed by hydroxymethylglutaryl-CoA lyase: GT3921_11415.

Propanoyl-CoA metabolism, propanoyl-CoA => succinyl-CoA (module M00741, partly present):
1. Propanoyl-CoA => (S)-Methylmalonyl-CoA. ATP + Propanoyl-CoA + HCO3- <=> ADP + Orthophosphate + (S)-Methylmalonyl-CoA (R01859, EC 6.4.1.3). Catalysed by propionyl-CoA carboxylase beta subunit: GT3921_07775.
2. (S)-Methylmalonyl-CoA <=> (R)-Methylmalonyl-CoA. (R)-Methylmalonyl-CoA <=> (S)-Methylmalonyl-CoA (R02765, EC 5.1.99.1). Catalysed by methylmalonyl-CoA/ethylmalonyl-CoA epimerase: GT3921_07770.
3. (R)-Methylmalonyl-CoA <=> Succinyl-CoA (R00833, EC 5.4.99.2). Catalysed by methylmalonyl-CoA mutase: GT3921_07630, GT3921_07635.

Further reactions:
  L-Leucine <=> 4-Methyl-2-oxopentanoate. L-Leucine + H2O + NAD+ <=> 4-Methyl-2-oxopentanoate + Ammonia + NADH + H+ (R01088, EC 1.4.1.9). Catalysed by leucine dehydrogenase: GT3921_07570.
  3-Methyl-2-oxobutanoic acid + Thiamin diphosphate => 2-Methyl-1-hydroxypropyl-ThPP. 3-Methyl-2-oxobutanoic acid + Thiamin diphosphate <=> 2-Methyl-1-hydroxypropyl-ThPP + CO2 (R07599, EC 1.2.4.4). Catalysed by 2-oxoisovalerate dehydrogenase E1 component subunit alpha: GT3921_07585, GT3921_09445; 2-oxoisovalerate dehydrogenase E1 component subunit beta: GT3921_07590, GT3921_09450.
  2-Methyl-1-hydroxypropyl-ThPP + Enzyme N6-(lipoyl)lysine <=> [Dihydrolipoyllysine-residue (2-methylpropanoyl)transferase] S-(2-methylpropanoyl)dihydrolipoyllysine + Thiamin diphosphate (R07600, EC 1.2.4.4). Catalysed by 2-oxoisovalerate dehydrogenase E1 component subunit alpha: GT3921_07585, GT3921_09445; 2-oxoisovalerate dehydrogenase E1 component subunit beta: GT3921_07590, GT3921_09450.
  (S)-3-Methyl-2-oxopentanoic acid + Thiamin diphosphate => 2-Methyl-1-hydroxybutyl-ThPP. (S)-3-Methyl-2-oxopentanoic acid + Thiamin diphosphate <=> 2-Methyl-1-hydroxybutyl-ThPP + CO2 (R07603, EC 1.2.4.4). Catalysed by 2-oxoisovalerate dehydrogenase E1 component subunit alpha: GT3921_07585, GT3921_09445; 2-oxoisovalerate dehydrogenase E1 component subunit beta: GT3921_07590, GT3921_09450.
  Enzyme N6-(lipoyl)lysine + 2-Methyl-1-hydroxybutyl-ThPP => [Dihydrolipoyllysine-residue (2-methylpropanoyl)transferase] S-(2-methylbutanoyl)dihydrolipoyllysine + Thiamin diphosphate. 2-Methyl-1-hydroxybutyl-ThPP + Enzyme N6-(lipoyl)lysine <=> [Dihydrolipoyllysine-residue (2-methylpropanoyl)transferase] S-(2-methylbutanoyl)dihydrolipoyllysine + Thiamin diphosphate (R07604, EC 1.2.4.4). Catalysed by 2-oxoisovalerate dehydrogenase E1 component subunit alpha: GT3921_07585, GT3921_09445; 2-oxoisovalerate dehydrogenase E1 component subunit beta: GT3921_07590, GT3921_09450.
  [Dihydrolipoyllysine-residue (2-methylpropanoyl)transferase] S-(2-methylbutanoyl)dihydrolipoyllysine => (S)-2-Methylbutanoyl-CoA + Enzyme N6-(dihydrolipoyl)lysine. (S)-2-Methylbutanoyl-CoA + Enzyme N6-(dihydrolipoyl)lysine <=> CoA + [Dihydrolipoyllysine-residue (2-methylpropanoyl)transferase] S-(2-methylbutanoyl)dihydrolipoyllysine (R03174, EC 2.3.1.168). Catalysed by 2-oxoisovalerate dehydrogenase E2 component (dihydrolipoyl transacylase): GT3921_07595.
  (S)-2-Methylbutanoyl-CoA => 2-Methylbut-2-enoyl-CoA. (S)-2-Methylbutanoyl-CoA + Acceptor <=> 2-Methylbut-2-enoyl-CoA + Reduced acceptor (R03172, EC 1.3.8.1, 1.3.8.7). Catalysed by butyryl-CoA dehydrogenase: GT3921_01995; acyl-CoA dehydrogenase: GT3921_05535, GT3921_11160, GT3921_12940, GT3921_14345.
  2-Methylbut-2-enoyl-CoA => (2S,3S)-3-Hydroxy-2-methylbutanoyl-CoA. (2S,3S)-3-Hydroxy-2-methylbutanoyl-CoA <=> 2-Methylbut-2-enoyl-CoA + H2O (R04204, EC 4.2.1.17). Catalysed by enoyl-CoA hydratase: GT3921_09380.
  2-Methylacetoacetyl-CoA => Propanoyl-CoA + Acetyl-CoA. Propanoyl-CoA + Acetyl-CoA <=> CoA + 2-Methylacetoacetyl-CoA (R00927, EC 2.3.1.16). Catalysed by acetyl-CoA acyltransferase: GT3921_04090, GT3921_05550, GT3921_12920.
  Acetyl-CoA <=> Acetoacetyl-CoA. 2 Acetyl-CoA <=> CoA + Acetoacetyl-CoA (R00238, EC 2.3.1.16, 2.3.1.9). Catalysed by acetyl-CoA C-acetyltransferase: GT3921_01980, GT3921_11140; acetyl-CoA acyltransferase: GT3921_04090, GT3921_05550, GT3921_12920.
  [Dihydrolipoyllysine-residue (2-methylpropanoyl)transferase] S-(2-methylpropanoyl)dihydrolipoyllysine => 2-Methylpropanoyl-CoA + Enzyme N6-(dihydrolipoyl)lysine. 2-Methylpropanoyl-CoA + Enzyme N6-(dihydrolipoyl)lysine <=> CoA + [Dihydrolipoyllysine-residue (2-methylpropanoyl)transferase] S-(2-methylpropanoyl)dihydrolipoyllysine (R02662, EC 2.3.1.168). Catalysed by 2-oxoisovalerate dehydrogenase E2 component (dihydrolipoyl transacylase): GT3921_07595.
  2-Methylpropanoyl-CoA => 2-Methylprop-2-enoyl-CoA. 2-Methylpropanoyl-CoA + Acceptor <=> 2-Methylprop-2-enoyl-CoA + Reduced acceptor (R02661, EC 1.3.8.1, 1.3.8.7). Catalysed by butyryl-CoA dehydrogenase: GT3921_01995; acyl-CoA dehydrogenase: GT3921_05535, GT3921_11160, GT3921_12940, GT3921_14345.
  2-Methylprop-2-enoyl-CoA => (S)-3-Hydroxyisobutyryl-CoA. 2-Methylprop-2-enoyl-CoA + H2O <=> (S)-3-Hydroxyisobutyryl-CoA (R04224, EC 4.2.1.17). Catalysed by enoyl-CoA hydratase: GT3921_09380.
  (S)-3-Hydroxyisobutyrate <=> (S)-Methylmalonate semialdehyde. (S)-3-Hydroxyisobutyrate + NAD+ <=> (S)-Methylmalonate semialdehyde + NADH + H+ (R05066, EC 1.1.1.31). Catalysed by 3-hydroxyisobutyrate dehydrogenase: GT3921_11760.
  (S)-Methylmalonate semialdehyde => Methylmalonate. (S)-Methylmalonate semialdehyde + NAD+ + H2O <=> Methylmalonate + NADH + H+ (R03869, EC 1.2.1.3). Catalysed by aldehyde dehydrogenase (NAD+): GT3921_00415, GT3921_09390.
  3-Methylcrotonyl-CoA <=> 3-Hydroxyisovaleryl-CoA. 3-Hydroxyisovaleryl-CoA <=> 3-Methylcrotonyl-CoA + H2O (R04137, EC 4.2.1.17). Catalysed by enoyl-CoA hydratase: GT3921_09380.
  Acetoacetate => Acetoacetyl-CoA. ATP + Acetoacetate + CoA <=> AMP + Diphosphate + Acetoacetyl-CoA (R01357, EC 6.2.1.16). Catalysed by acetoacetyl-CoA synthetase: GT3921_11975.
  L-Valine <=> 3-Methyl-2-oxobutanoic acid. L-Valine + 2-Oxoglutarate <=> 3-Methyl-2-oxobutanoic acid + L-Glutamate (R01214, EC 2.6.1.42). Catalysed by branched-chain amino acid aminotransferase: GT3921_06130.
  L-Valine <=> 3-Methyl-2-oxobutanoic acid. L-Valine + H2O + NAD+ <=> 3-Methyl-2-oxobutanoic acid + Ammonia + NADH + H+ (R01434, EC 1.4.1.9). Catalysed by leucine dehydrogenase: GT3921_07570.
  2-Methyl-3-oxopropanoate => Propanoyl-CoA. 2-Methyl-3-oxopropanoate + CoA + NAD+ <=> Propanoyl-CoA + CO2 + NADH + H+ (R00922, EC 1.2.1.27). Catalysed by malonate-semialdehyde dehydrogenase (acetylating) / methylmalonate-semialdehyde dehydrogenase: GT3921_09805, GT3921_12180.
  L-Isoleucine => (S)-3-Methyl-2-oxopentanoic acid. L-Isoleucine + H2O + Oxygen <=> (S)-3-Methyl-2-oxopentanoic acid + Ammonia + Hydrogen peroxide (R02197, EC 1.4.3.2). Catalysed by L-amino-acid oxidase: GT3921_18045.
  L-Isoleucine <=> (S)-3-Methyl-2-oxopentanoic acid. L-Isoleucine + 2-Oxoglutarate <=> (S)-3-Methyl-2-oxopentanoic acid + L-Glutamate (R02199, EC 2.6.1.42). Catalysed by branched-chain amino acid aminotransferase: GT3921_06130.
